EMBL GEMs Rickettsia bellii RML369 C: Folate biosynthesis
Organism: Rickettsia bellii RML369 C
3 reactions and 1 gene.
The model file names no subsystems; reactions are grouped by the subsystem or pathway that their identifiers have in BiGG, VMH, KEGG or MetaCyc, so a group may be only a fragment of its pathway.

- Dihydroneopterin → Glycolaldehyde + 2 Amino 4 hydroxy 6 hydroxymethyl 7 8 dihydropteridine in the cytosol. Dihydroneopterin aldolase, encoded by WP_081178495.1.
- 4-Aminobenzoate + 2 Amino 4 hydroxy 6 hydroxymethyl 7 8 dihydropteridine → Dihydropteroate + H2O in the cytosol. Dihydropteroate synthase, no gene assigned.
- Chorismate + Ammonium → 4-amino-4-deoxychorismate + H2O in the cytosol. PABB (EC 2.6.1.85), no gene assigned.